Pyruvate fermentation to lactate in Microbacterium halimionae

Class: Fermentation. Proteins placed by automatic annotation (unreviewed entries).

Sub-pathway: (S)-lactate from pyruvate
Step 1 of 1: L-lactate dehydrogenase (EC 1.1.1.27). Genes: ldh (FHX48_002250, A0A7W3PMN6)
  (S)-lactate + NAD(+) = pyruvate + NADH + H(+) [RHEA:23444]
